cardiolipin biosynthesis II

Organism: Thellungiella parvula
Source: TparvulaCyc enzyme list, placed on PMN pathways by enzyme name (computationally predicted pathway/genome database)

Identifier: PWY-5269
Pathway class: Cardiolipin Biosynthesis
Linked pathways: a CDP-diacylglycerol -> CDP-diacylglycerol biosynthesis I
Evidence in the reference record: computational

Summary (from the reference record of this pathway):
a cardiolipin is an anionic membrane phospholipid. Along with phosphatidylglycerol, the anionic lipids are important for the biogenesis and function of membranes. Cardiolipin is present in the plasma membrane of bacteria and in the mitochondrial membrane in eukaryotes. A main difference exists between bacterial and eukaryotic cardiolipin biosynthesis; In bacteria cardiolipin is formed by the condensation of two molecules of a phosphatidylglycerol, while in eukaryotes it is formed from one molecule of a CDP-diacylglycerol and one molecule of a phosphatidylglycerol. In all eukaryotes, cardiolipin biosynthesis occurs in the inner mitochondrial membrane [PMID 15811335]. In mung bean mitochondria, the phosphatidylglycerolphosphate phosphatase activity is much higher than the phosphatidylglycerolphosphate synthase activity, resulting in a quick turn over of phosphatidylglycerolphosphate to phosphatidylglycerol [PMID 12232283]. In fact, phosphatidylglycerolphosphate is not detected in mitochondrial membranes of mung beans. It is noteworthy that, in addition to being synthesized in mitochondria, phosphatidylglycerol may also be imported from the endoplasmic reticulum to serve as the cardiolipin precursor [PMID 12609031]. The reaction catalyzed by phosphatidylglycerolphosphate synthase is the rate-limiting step of cardiolipin biosynthesis.

Steps:
1. a CDP-diacylglycerol + sn-glycerol 3-phosphate => CMP + a phosphatidylglycerophosphate + H+ (EC 2.7.8.5; PHOSPHAGLYPSYN-RXN)
   enzyme: phosphatidylglycerophosphate synthase, encoded by TP4G21610, TP5G07390, TP_UN0018_006
2. a phosphatidylglycerophosphate + H2O => a phosphatidylglycerol + phosphate (EC 3.1.3.27; PGPPHOSPHA-RXN)
   enzyme: phosphatidylglycerophosphatase, encoded by TP5G04030
3. a CDP-diacylglycerol + a phosphatidylglycerol => a cardiolipin + CMP + H+ (EC 2.7.8.41; RXN-8141)
   enzyme: cardiolipin synthase, encoded by TP6G04110

Genes (5): TP4G21610, TP5G07390, TP_UN0018_006, TP5G04030, TP6G04110
